Organism: Butyricimonas faecihominis. Proteins placed by automatic annotation (unreviewed entries).

Sub-pathway: L-histidine from 5-phospho-alpha-D-ribose 1-diphosphate
Step 1 of 9: ATP phosphoribosyltransferase (EC 2.4.2.17). Genes: hisG (GGR14_003072, A0A7W6MZW0)
  1-(5-phospho-beta-D-ribosyl)-ATP + diphosphate = 5-phospho-alpha-D-ribose 1-diphosphate + ATP [RHEA:18473]
Step 3 of 9: phosphoribosyl-AMP cyclohydrolase (EC 3.5.4.19); phosphoribosyl-ATP diphosphatase (EC 3.6.1.31). Genes: hisI (GGR14_003065, A0A7W6HZ06)
  1-(5-phospho-beta-D-ribosyl)-5'-AMP + H2O = 1-(5-phospho-beta-D-ribosyl)-5-[(5-phospho-beta-D-ribosylamino)methylideneamino]imidazole-4-carboxamide [RHEA:20049]
  1-(5-phospho-beta-D-ribosyl)-ATP + H2O = 1-(5-phospho-beta-D-ribosyl)-5'-AMP + diphosphate + H(+) [RHEA:22828]
Step 4 of 9: 1-(5-phosphoribosyl)-5-[(5-phosphoribosylamino)methylideneamino]imidazole-4-carboxamide isomerase (EC 5.3.1.16). Genes: hisA (GGR14_003067, A0A7W6MZK7)
  1-(5-phospho-beta-D-ribosyl)-5-[(5-phospho-beta-D-ribosylamino)methylideneamino]imidazole-4-carboxamide = 5-[(5-phospho-1-deoxy-D-ribulos-1-ylimino)methylamino]-1-(5-phospho-beta-D-ribosyl)imidazole-4-carboxamide [RHEA:15469]
Step 5 of 9: imidazole glycerol-phosphate synthase (EC 4.3.2.10). Genes: hisF (GGR14_003066, A0A7W6HYA7)
  5-[(5-phospho-1-deoxy-D-ribulos-1-ylimino)methylamino]-1-(5-phospho-beta-D-ribosyl)imidazole-4-carboxamide + L-glutamine = D-erythro-1-(imidazol-4-yl)glycerol 3-phosphate + 5-amino-1-(5-phospho-beta-D-ribosyl)imidazole-4-carboxamide + L-glutamate + H(+) [RHEA:24793]
Step 5 of 9: imidazole glycerol-phosphate synthase (EC 4.3.2.10); glutaminase (EC 3.5.1.2). Genes: hisH (GGR14_003068, A0A7W6HZH0)
  5-[(5-phospho-1-deoxy-D-ribulos-1-ylimino)methylamino]-1-(5-phospho-beta-D-ribosyl)imidazole-4-carboxamide + L-glutamine = D-erythro-1-(imidazol-4-yl)glycerol 3-phosphate + 5-amino-1-(5-phospho-beta-D-ribosyl)imidazole-4-carboxamide + L-glutamate + H(+) [RHEA:24793]
  L-glutamine + H2O = L-glutamate + NH4(+) [RHEA:15889]
Step 6 of 9: imidazoleglycerol-phosphate dehydratase (EC 4.2.1.19); histidinol-phosphatase (EC 3.1.3.15). Genes: hisB (GGR14_003069, A0A7W6MZP5)
  D-erythro-1-(imidazol-4-yl)glycerol 3-phosphate = 3-(imidazol-4-yl)-2-oxopropyl phosphate + H2O [RHEA:11040]
  L-histidinol phosphate + H2O = L-histidinol + phosphate [RHEA:14465]
Step 7 of 9: histidinol-phosphate transaminase (EC 2.6.1.9). Genes: hisC (GGR14_003070, A0A7W6MZV0)
  L-histidinol phosphate + 2-oxoglutarate = 3-(imidazol-4-yl)-2-oxopropyl phosphate + L-glutamate [RHEA:23744]
Step 8 of 9: histidinol-phosphatase (EC 3.1.3.15). Genes: GGR14_001396 (A0A7W6MYA2)
  L-histidinol phosphate + H2O = L-histidinol + phosphate [RHEA:14465]
Step 9 of 9: histidinol dehydrogenase (EC 1.1.1.23). Genes: hisD (GGR14_003071, A0A7W6MZS3)
  L-histidinol + 2 NAD(+) + H2O = L-histidine + 2 NADH + 3 H(+) [RHEA:20641]

Pathway: L-histidine biosynthesis (amino-acid biosynthesis) in Butyricimonas faecihominis.
